L-homocysteine biosynthesis in Duganella aquatilis

Class: Amino-acid biosynthesis. Proteins placed by automatic annotation (unreviewed entries).

Sub-pathway: L-homocysteine from S-adenosyl-L-homocysteine
Step 1 of 1: adenosylhomocysteinase (EC 3.13.2.1). Genes: ahcY (GJ698_20335, A0A844DD47)
  S-adenosyl-L-homocysteine + H2O = L-homocysteine + adenosine [RHEA:21708]
